# RNA processing > pre-mRNA splicing > U2-type-intron-specific major spliceosome > U2 small nuclear ribonucleoprotein particle (snRNP) > splicing factor 3A complex > component SF3A1

Organism: Setaria viridis
Source: MapMan bin assignment (PLAZA 5.0)

Genes assigned to this bin (1):
- LOC117857109 (probable splicing factor 3A subunit 1)

Identifier: 16.2.1.2.3.1
Parent bin: RNA processing > pre-mRNA splicing > U2-type-intron-specific major spliceosome > U2 small nuclear ribonucleoprotein particle (snRNP) > splicing factor 3A complex
